Organism: Candidatus Termititenax dinenymphae. Proteins placed by automatic annotation (unreviewed entries).

Sub-pathway: deamido-NAD(+) from nicotinate D-ribonucleotide
Step 1 of 1: nicotinate-nucleotide adenylyltransferase (EC 2.7.7.18). Genes: nadD (RDn1_163, A0A388TLD1)
  nicotinate beta-D-ribonucleotide + ATP + H(+) = deamido-NAD(+) + diphosphate [RHEA:22860]

Sub-pathway: iminoaspartate from L-aspartate (oxidase route)
Step 1 of 1: L-aspartate oxidase (EC 1.4.3.16). Genes: nadB (RDn1_117, A0A388TJH9)
  L-aspartate + O2 = iminosuccinate + H2O2 [RHEA:25876]

Pathway: NAD(+) biosynthesis (cofactor biosynthesis) in Candidatus Termititenax dinenymphae.
